MapMan bin: Protein biosynthesis > ribosome biogenesis > large ribosomal subunit (LSU) > LSU processome > pre-60S ribosomal subunit nuclear assembly > ARPF2-ARRS1 assembly complex
Species: Musa acuminata
Database: MapMan bin assignment (PLAZA 5.0)
Identifier: 17.1.2.2.1.11
Parent bin: Protein biosynthesis > ribosome biogenesis > large ribosomal subunit (LSU) > LSU processome > pre-60S ribosomal subunit nuclear assembly
Child terms with annotated genes: Protein biosynthesis > ribosome biogenesis > large ribosomal subunit (LSU) > LSU processome > pre-60S ribosomal subunit nuclear assembly > ARPF2-ARRS1 assembly complex > component ARPF2 (2); Protein biosynthesis > ribosome biogenesis > large ribosomal subunit (LSU) > LSU processome > pre-60S ribosomal subunit nuclear assembly > ARPF2-ARRS1 assembly complex > component ARRS1 (3)

Protein biosynthesis > ribosome biogenesis > large ribosomal subunit (LSU) > LSU processome > pre-60S ribosomal subunit nuclear assembly > ARPF2-ARRS1 assembly complex > component ARPF2 (2):
Ma05_g22620 Ma11_g19930

Protein biosynthesis > ribosome biogenesis > large ribosomal subunit (LSU) > LSU processome > pre-60S ribosomal subunit nuclear assembly > ARPF2-ARRS1 assembly complex > component ARRS1 (3):
Ma07_g09830, Ma07_g09890, Ma09_g29190
